One subsystem of AGORA2 Bifidobacterium asteroides DSM 20089, a genome-scale metabolic model of Bifidobacterium asteroides DSM 20089, version 2.01: 12 reactions and 12 genes.

- L-aspartate + ATP → 4-Phospho-L-aspartate + ADP in the cytosol. aspartate kinase, irreversible, encoded by BA20089_RS07055 or BA20089_RS07050.
- L-Aspartate 4-semialdehyde + NADP+ + phosphate ⇌ 4-Phospho-L-aspartate + H+ + NADPH in the cytosol. aspartate-semialdehyde dehydrogenase (EC 1.2.1.11), encoded by BA20089_RS07045.
- S-Aminomethyldihydrolipoylprotein + 5,6,7,8-Tetrahydrofolate → Dihydrolipolprotein + 5,10-Methylenetetrahydrofolate + Ammonium in the cytosol. glycine cleavage complex (EC 2.1.2.10), encoded by gcvH [BA20089_RS01215] and unknown gene.
- Dihydrolipolprotein + NAD+ → H+ + Lipoylprotein + NADH in the cytosol. glycine-cleavage complex (EC 1.8.1.4), encoded by BA20089_RS04605 or (unknown gene and gcvH [BA20089_RS01215]) or (gcvH [BA20089_RS01215] and unknown genes.
- L-serine + 5,6,7,8-Tetrahydrofolate ⇌ Glycine + H2O + 5,10-Methylenetetrahydrofolate in the cytosol. Glycine Hydroxymethyltransferase, Reversible (EC 2.1.2.1), encoded by glyA [BA20089_RS02700].
- L-homoserine + NAD+ ⇌ L-Aspartate 4-semialdehyde + H+ + NADH in the cytosol. homoserine dehydrogenase (NADH) (EC 1.1.1.3), encoded by BA20089_RS06620.
- L-homoserine + NADP+ ⇌ L-Aspartate 4-semialdehyde + H+ + NADPH in the cytosol. homoserine dehydrogenase (NADPH) (EC 1.1.1.3), encoded by BA20089_RS06620.
- ATP + L-homoserine → ADP + H+ + O-phosphonato-L-homoserine(2-) in the cytosol. homoserine kinase (EC 2.7.1.39), encoded by thrB [BA20089_RS06615].
- H2O + O-phosphonato-L-homoserine(2-) → phosphate + L-threonine in the cytosol. Threonine Synthase (EC 4.2.3.1), encoded by thrC [BA20089_RS02695].
- L-threonine → Acetaldehyde + Glycine in the cytosol. Threonine aldolase, encoded by BA20089_RS05000.
- L-threonine → 2-Oxobutanoate + Ammonium in the cytosol. L-Threonine Deaminase (EC 4.3.1.19), encoded by ilvA [BA20089_RS08505].
- 3-Phospho-D-glycerate + NAD+ ⇌ 3-phosphonatooxypyruvate(3-) + H+ + NADH in the cytosol. 3-Phospho-D-glycerateNAD+ 2-oxidoreductase (EC 1.1.1.95), encoded by BA20089_RS02785.

Subsystem: Glycine, serine, alanine, and threonine metabolism